Pathway: SNARE interactions in vesicular transport - Solanum pennellii
KEGG pathway spen04130
Organism: Solanum pennellii (Eukaryotes > Plants > Eudicots > Nightshade family)
Genes are placed on KEGG's reference pathway by orthology. The organism may not use every step.
Class: Genetic Information Processing > Folding, sorting and degradation

## Interactions and regulation (reference wiring, genes placed by orthology)
* 107023973 [YKT6] activates the complex of 107015257 [VTI1]/107018607 [VTI1] + 107002817 [SYP5]/107026524 [SYP5].
* 107008702 [SFT1]/107015836 [SFT1] activates the complex of 107023973 [YKT6] + 107007862 [GOSR1]/107021090 [GOSR1] + 107024536 [STX5]/107028698 [STX5].
* 107022066 [BET1]/107029706 [BET1] activates the complex of 107005346 [SEC22] group (107005346 [SEC22], 107012159 [SEC22], 107012818 [SEC22], 107021275 [SEC22]) + 107024261 [GOSR2] + 107024536 [STX5]/107028698 [STX5].
* 107005346 [SEC22] group activates the complex of 107029495 [SEC20] + 107010760 [USE1]/107011394 [USE1] + 107012528 [STX18]/107015636 [STX18].

## Genes
* 107001933: syntaxin-124-like [K08486]
* 107002149: syntaxin-121-like [K08486]
* 107002615: syntaxin-132-like [K08486]
* 107006751: syntaxin-124 [K08486]
* 107008457: syntaxin-132-like isoform X1 [K08486]
* 107011331: syntaxin-112 [K08486]
* 107015462: syntaxin-112-like [K08486]
* 107015763: syntaxin-121-like [K08486]
* 107021352: syntaxin-related protein KNOLLE [K08486]
* 107025869: syntaxin-132-like isoform X1 [K08486]
* 107016931: syntaxin-43-like [K08489]
* 107031759: syntaxin-43-like [K08489]
* 107024536: syntaxin-31 [K08490]
* 107028698: syntaxin-32 [K08490]
* 107012528: syntaxin-81-like isoform X2 [K08492]
* 107015636: syntaxin-81-like isoform X1 [K08492]
* 107015257: vesicle transport v-SNARE 11-like [K08493]
* 107018607: vesicle transport v-SNARE 12 [K08493]
* 107007862: Golgi SNAP receptor complex member 1-2 [K08495]
* 107021090: Golgi SNAP receptor complex member 1-1 [K08495]
* 107024261: membrin-11 [K08496]
* 107029495: uncharacterized protein LOC107029495 [K08497]
* 107007222: syntaxin-61 [K08500]
* 107002817: syntaxin-51-like [K08503]
* 107026524: syntaxin-51-like isoform X1 [K08503]
* 107022066: bet1-like SNARE 1-1 isoform X1 [K08504]
* 107029706: bet1-like SNARE 1-2 [K08504]
* 107008702: bet1-like protein At4g14600 [K08505]
* 107015836: bet1-like protein At4g14600 isoform X2 [K08505]
* 107003530: syntaxin-71-like [K08506]
* 107031893: syntaxin-71-like [K08506]
* 107010760: uncharacterized protein LOC107010760 [K08507]
* 107011394: uncharacterized protein LOC107011394 isoform X1 [K08507]
* 107004555: vesicle-associated membrane protein 727 [K08515]
* 107006846: putative vesicle-associated membrane protein 726 isoform X2 [K08515]
* 107011509: vesicle-associated membrane protein 721-like [K08515]
* 107013395: vesicle-associated membrane protein 724 [K08515]
* 107023248: vesicle-associated membrane protein 714 [K08515]
* 107023414: vesicle-associated membrane protein 711 [K08515]
* 107023867: vesicle-associated membrane protein 721-like [K08515]
* 107029275: vesicle-associated membrane protein 722 [K08515]
* 107030698: putative vesicle-associated membrane protein 726 [K08515]
* 107023973: VAMP-like protein YKT61 [K08516]
* 107005346: 25.3 kDa vesicle transport protein-like [K08517]
* 107012159: 25.3 kDa vesicle transport protein-like [K08517]
* 107012818: 25.3 kDa vesicle transport protein [K08517]
* 107021275: 25.3 kDa vesicle transport protein [K08517]
